A KEGG organism pathway
Organism: Actinomyces radicidentis (Prokaryotes > Bacteria > Actinomycetota > Actinomyces)
The steps and any description are KEGG's general ones. This genome's genes are matched to them by orthology.

[Genes]
* AXF14_04840: single-stranded DNA-binding protein [K03111]
* AXF14_04695: DNA replication/repair protein RecF [K03629]
* AXF14_11740: DNA repair protein RecO [K03584]
* AXF14_05335: recombination protein RecR [K06187]
* AXF14_12745: DNA recombination/repair protein RecA [K03553]
* AXF14_11135: DNA polymerase I [K02335; EC 2.7.7.7]
* AXF14_10170: Holliday junction ATP-dependent DNA helicase RuvA [K03550]
* ruvB (AXF14_10175): ATP-dependent DNA helicase RuvB [K03551; EC 5.6.2.4]
* AXF14_10165: Holliday junction resolvase [K01159; EC 3.1.21.10]
* AXF14_04185: AAA family ATPase [K03655; EC 5.6.2.4]
* AXF14_12475: ATP-dependent DNA helicase RecG [K03655; EC 5.6.2.4]
* AXF14_09105: DNA polymerase III subunit alpha [K02337; EC 2.7.7.7]
* AXF14_04700: DNA polymerase III subunit beta [K02338; EC 2.7.7.7]
* AXF14_05330: hypothetical protein [K02343; EC 2.7.7.7]
* AXF14_12025: DNA polymerase III subunit delta [K02340; EC 2.7.7.7]
* AXF14_05675: DNA polymerase III subunit delta' [K02341; EC 2.7.7.7]
* AXF14_06045: DNA polymerase III subunit epsilon [K02342; EC 2.7.7.7]
* AXF14_07450: DNA polymerase III subunit epsilon [K02342; EC 2.7.7.7]
* AXF14_11580: DNA polymerase III subunit epsilon [K02342; EC 2.7.7.7]
* AXF14_10535: primosomal protein [K04066; EC 5.6.2.4]

This pathway is Homologous recombination - Actinomyces radicidentis.
KEGG pathway ard03440
Class: Genetic Information Processing > Replication and repair
